Fatty acid beta-oxidation in Hymenolepis diminuta

Class: Lipid metabolism. Proteins placed by automatic annotation (unreviewed entries).

Member. Genes: WMSIL1_LOCUS8775 (A0A564YRR6)
  4,8-dimethylnonanoyl-CoA + (R)-carnitine = O-4,8-dimethylnonanoyl-(R)-carnitine + CoA [RHEA:44860]
